Organism: Streptomyces malaysiense. Proteins placed by automatic annotation (unreviewed entries).

Member: cytochrome-c oxidase (EC 7.1.1.9). Genes: VT52_009130 (A0A1J4Q458), VT52_008705 (A0A1J4Q4F3), VT52_009000 (A0A1J4Q737), VT52_001195 (A0A1J4QBD4)
  4 Fe(II)-[cytochrome c] + O2 + 8 H(+)(in) = 4 Fe(III)-[cytochrome c] + 2 H2O + 4 H(+)(out) [RHEA:11436]

Pathway: oxidative phosphorylation (energy metabolism) in Streptomyces malaysiense.
